AMP biosynthesis via de novo pathway in Bartonella henselae str. Houston-1

Class: Purine metabolism. Proteins placed by automatic annotation (unreviewed entries).

Sub-pathway: AMP from IMP
Step 2 of 2: adenylosuccinate lyase (EC 4.3.2.2). Genes: purB (BH09690, A0A0R4J8W3)
  N(6)-(1,2-dicarboxyethyl)-AMP = fumarate + AMP [RHEA:16853]
  (2S)-2-[5-amino-1-(5-phospho-beta-D-ribosyl)imidazole-4-carboxamido]succinate = 5-amino-1-(5-phospho-beta-D-ribosyl)imidazole-4-carboxamide + fumarate [RHEA:23920]
